Fatty acids biosynthesis in Leminorella richardii NCTC12151

Genome GCF_900478135.1 (Gammaproteobacteria); 15 of 15 orthologous groups present.

- AccA, Acetyl-CoA carboxylase alpha subunit (COG0825; EC 6.4.1.2): DQM29_RS03530 (WP_111739336.1, 319 aa)
  hydrogencarbonate + acetyl-CoA + ATP = malonyl-CoA + ADP + phosphate + H(+)
- AccB, Biotin carboxyl carrier protein (COG0511): DQM29_RS12575 (WP_111741014.1, 627 aa), DQM29_RS14365 (WP_111741325.1, 153 aa)
- AccC, Biotin carboxylase (COG0439; EC 6.3.4.14): DQM29_RS14370 (WP_111742111.1, 451 aa)
  N(6)-biotinyl-L-lysyl-[protein] + hydrogencarbonate + ATP = N(6)-carboxybiotinyl-L-lysyl-[protein] + ADP + phosphate + H(+)
- AccD, Acetyl-CoA carboxylase beta subunit (COG0777; EC 6.4.1.2): DQM29_RS11295 (WP_111740784.1, 309 aa)
  hydrogencarbonate + acetyl-CoA + ATP = malonyl-CoA + ADP + phosphate + H(+)
- FabD, Malonyl CoA-acyl carrier protein transacylase (COG0331; EC 2.3.1.39): DQM29_RS09350 (WP_111740437.1, 309 aa)
  holo-[ACP] + malonyl-CoA = malonyl-[ACP] + CoA
- FabH, 3-oxoacyl-[acyl-carrier-protein] synthase III (COG0332; EC 2.3.1.41;EC 2.3.1.180): DQM29_RS03025 (WP_111739246.1, 335 aa), DQM29_RS09355 (WP_111740438.1, 317 aa)
  a fatty acyl-[ACP] + malonyl-[ACP] + H(+) = a 3-oxoacyl-[ACP] + holo-[ACP] + CO2; malonyl-[ACP] + acetyl-CoA + H(+) = 3-oxobutanoyl-[ACP] + CO2 + CoA
- FabG, 3-oxoacyl-[acyl-carrier-protein] reductase (COG1028; EC 1.1.1.100): DQM29_RS01135 (WP_111738926.1, 246 aa), DQM29_RS01235 (WP_111738944.1, 260 aa), DQM29_RS01240 (WP_111738945.1, 265 aa), DQM29_RS01910 (WP_111739051.1, 245 aa), DQM29_RS02875 (WP_111739220.1, 243 aa), DQM29_RS03595 (WP_111739348.1, 252 aa), DQM29_RS08080 (WP_111740209.1, 253 aa), DQM29_RS09345 (WP_111740436.1, 244 aa), DQM29_RS11100 (WP_111740751.1, 250 aa), DQM29_RS13170 (WP_111741116.1, 261 aa), DQM29_RS15380 (WP_111741497.1, 257 aa), DQM29_RS15495 (WP_111741517.1, 270 aa), DQM29_RS16020 (WP_111741610.1, 261 aa), DQM29_RS17840 (WP_111741909.1, 243 aa)
  a (3R)-hydroxyacyl-[ACP] + NADP(+) = a 3-oxoacyl-[ACP] + NADPH + H(+)
- FabA, 3-hydroxymyristoyl/3-hydroxydecanoyl-[acyl carrier protein] dehydratase (COG0764; EC 4.2.1.59): DQM29_RS03505 (WP_111739331.1, 151 aa), DQM29_RS07205 (WP_111740057.1, 172 aa), DQM29_RS17880 (WP_111741916.1, 113 aa)
  a (3R)-hydroxyacyl-[ACP] = a (2E)-enoyl-[ACP] + H2O
- FabI, Enoyl-[acyl-carrier-protein] reductase (COG0623; EC 1.3.1.9): DQM29_RS09125 (WP_111740397.1, 262 aa)
  a 2,3-saturated acyl-[ACP] + NAD(+) = a (2E)-enoyl-[ACP] + NADH + H(+)
- FabB, 3-oxoacyl-[acyl-carrier-protein] synthase (COG0304; EC 2.3.1.41): DQM29_RS05650 (WP_111739689.1, 403 aa), DQM29_RS09335 (WP_111740434.1, 413 aa), DQM29_RS17835 (WP_111741908.1, 409 aa), DQM29_RS17850 (WP_111741911.1, 389 aa)
  a fatty acyl-[ACP] + malonyl-[ACP] + H(+) = a 3-oxoacyl-[ACP] + holo-[ACP] + CO2
- PaaJ, Acetyl-CoA acetyltransferase (COG0183; EC 2.3.1.9): DQM29_RS01905 (WP_111739050.1, 394 aa), DQM29_RS02490 (WP_111739152.1, 392 aa), DQM29_RS02870 (WP_111739219.1, 403 aa), DQM29_RS15305 (WP_111741485.1, 392 aa)
  2 acetyl-CoA = acetoacetyl-CoA + CoA
- FadB, 3-hydroxyacyl-CoA dehydrogenase (COG1250; EC 1.1.1.35): DQM29_RS04420 (WP_111739491.1, 278 aa)
  a (3S)-3-hydroxyacyl-CoA + NAD(+) = a 3-oxoacyl-CoA + NADH + H(+)
- CaiD, Enoyl-CoA hydratase/carnithine racemase (COG1024; EC 4.2.1.17;EC 4.2.1.149): DQM29_RS00055 (WP_111738729.1, 259 aa), DQM29_RS12145 (WP_111740935.1, 261 aa), DQM29_RS16030 (WP_111741612.1, 258 aa)
  (1) a 4-saturated-(3S)-3-hydroxyacyl-CoA = a (3E)-enoyl-CoA + H2O. (2) a (3S)-3-hydroxyacyl-CoA = a (2E)-enoyl-CoA + H2O; (R)-carnitinyl-CoA = crotonobetainyl-CoA + H2O
- CaiA, Acyl-CoA dehydrogenase (COG1960; EC 1.3.99.-): DQM29_RS12040 (WP_111740915.1, 379 aa), DQM29_RS12160 (WP_111740938.1, 380 aa)
- AcpP, Acyl carrier protein (COG0236): DQM29_RS09340 (WP_111740435.1, 78 aa), DQM29_RS12120 (WP_170126527.1, 79 aa), DQM29_RS17895 (WP_111741919.1, 84 aa), DQM29_RS17900 (WP_111741920.1, 87 aa)
